Organism: Arabidopsis thaliana Ler
Source: LerCyc enzyme list, placed on PMN pathways by enzyme name (computationally predicted pathway/genome database)

Steps:
1. glycerol [out] => glycerol [in] (location: inner membrane (sensu Gram-negative Bacteria))
   no enzyme is linked to this step in the database
2. glycerol + ATP => H+ + sn-glycerol 3-phosphate + ADP (EC 2.7.1.30)
   enzyme: glycerol kinase, encoded by GENE-AXX17_AT1G75310
3. an electron-transfer quinone + sn-glycerol 3-phosphate [in] => an electron-transfer quinol + glycerone phosphate [in] (EC 1.1.5.3; location: inner membrane (sensu Gram-negative Bacteria))
   no enzyme is linked to this step in the database

Genes (1): GENE-AXX17_AT1G75310

This is the pathway glycerol degradation I

Identifier: PWY-4261
Pathway class: Glycerol Degradation
Linked pathways: glycerone phosphate -> gluconeogenesis I -> Glycolysis
Evidence in the reference record: experimental

Summary (from the reference record of this pathway):
In higher plants, the primary seed storage reserve is triacylglycerol. During seed germination, triacylglycerol is broken down to fatty acids and glycerol. Fatty acids are converted to sucrose via glyoxylate cycle to support seedling growth. Radio tracer experiments have also demonstrated that glycerol can be converted to sucrose as well. The contribution of carbon stored as glycerol is relatively small, being estimated of 5% of the total carbon. Two possible routes of glycerol catabolism have been proposed. In the first pathway, glycerol is phosphorylated to glycerol-3-phosphate by glycerol kinase, and then converted to dihydroxyacetone phosphate by glycerol-3-phosphate dehydrogenase. In the second pathway, glycerol is coverted to dihydroxyacetone by NAD-dependent glycerol dehydrogenase, and then phosphorylated to dihydroxyacetone phosphate by dihydroxyacetone kinase. The assertion of the first pathway, not the second pathway, in plants is supported by the following evidence: glycerol kinase and glycerol-3-phosphate dehydrogenase activities are detected in germinating seeds, whereas NAD-dependent glycerol dehydrogenase activity is not; the highest expression of the glycerol kinase and the FAD-dependent glycerol-3-phosphate dehydrogenase genes are detected during seed germination; the glycerol kinase mutant, gli1, of Arabidopsis is disrupted in glycerol catabolism and accumulates glycerol. It is worth noting that, in addition to the mitochondrial FAD-dependent glycerol-3-phosphate dehydrogenase, plants also have cytosolic and plastidial NAD-dependent glycerol-3-phosphate dehydrogenase that can convert glycerol-3-phosphate to dihydroxyacetone phosphate. But the NAD-dependent glycerol-3-phosphate dehydrogenase is unlikely to be involved in glycerol degradation since the equilibrium constant favors the synthesis of glycerol-3-phosphate. The product of glycerol degradation, dihydroxyacetone phosphate, can be converted to sugars via gluconeogenesis.
